Organism: Vibrio albus. Proteins placed by automatic annotation (unreviewed entries).

Sub-pathway: CoA from (R)-pantothenate
Step 1 of 5: pantothenate kinase (EC 2.7.1.33). Genes: coaA (DI392_09980, A0A2U3BAF2)
  (R)-pantothenate + ATP = (R)-4'-phosphopantothenate + ADP + H(+) [RHEA:16373]
Step 3 of 5: phosphopantothenoylcysteine decarboxylase (EC 4.1.1.36); phosphopantothenate--cysteine ligase (CTP) (EC 6.3.2.5). Genes: coaBC (DI392_12295, A0A2U3B8H0)
  N-[(R)-4-phosphopantothenoyl]-L-cysteine + H(+) = (R)-4'-phosphopantetheine + CO2 [RHEA:16793]
  (R)-4'-phosphopantothenate + L-cysteine + CTP = N-[(R)-4-phosphopantothenoyl]-L-cysteine + CMP + diphosphate + H(+) [RHEA:19397]
Step 4 of 5: pantetheine-phosphate adenylyltransferase (EC 2.7.7.3). Genes: coaD (DI392_12335, A0A2U3B8G4)
  (R)-4'-phosphopantetheine + ATP + H(+) = 3'-dephospho-CoA + diphosphate [RHEA:19801]
Step 5 of 5: dephospho-CoA kinase (EC 2.7.1.24). Genes: coaE (DI392_05550, A0A2U3BCS2)
  3'-dephospho-CoA + ATP = ADP + CoA + H(+) [RHEA:18245]

Pathway: coenzyme A biosynthesis (cofactor biosynthesis) in Vibrio albus.
